# Biosynthesis of enediyne antibiotics - Mycolicibacterium chubuense
KEGG pathway mcb01059
Organism: Mycolicibacterium chubuense (Prokaryotes > Bacteria > Actinomycetota > Mycolicibacterium)
Genes are placed on KEGG's reference pathway by orthology. The organism may not use every step.
Class: Metabolism > Metabolism of terpenoids and polyketides

[Genes]
* Mycch_4385: putative hydrolase or acyltransferase of alpha/beta superfamily [K21159]
